DUMP biosynthesis in Bacteroides stercoris

Class: Pyrimidine metabolism. Proteins placed by automatic annotation (unreviewed entries).

Sub-pathway: dUMP from dCTP (dUTP route)
Step 2 of 2: dUTP diphosphatase (EC 3.6.1.23). Genes: dut_1 (AA415_01173, A0A108TA29), dut_2 (AA415_02936, A0A120A0N8)
  dUTP + H2O = dUMP + diphosphate + H(+) [RHEA:10248]
